L-arginine biosynthesis I (via L-ornithine) in Fragilariopsis cylindrus
Subsystem of 16bestgem Fragilariopsis cylindrus, a genome-scale metabolic model of Fragilariopsis cylindrus. It holds 4 reactions and 9 genes.

- 2 ATP + L-glutamine + hydrogencarbonate + H2O => L-glutamate + carbamoyl phosphate + 2 ADP + phosphate + 2 H+ in the cytosol. Carbon-dioxide:L-glutamine amido-ligase (ADP-forming,, encoded by (FRACYDRAFT_169332) or (FRACYDRAFT_264682) or (FRACYDRAFT_183642) or (FRACYDRAFT_209655) or (FRACYDRAFT_190753).
- L-ornithine + carbamoyl phosphate <=> H+ + L-citrulline + phosphate in the cytosol. ornithine carbamoyltransferase, encoded by FRACYDRAFT_268473.
- L-aspartate + L-citrulline + ATP => H+ + L-arginino-succinate + diphosphate + AMP in the cytosol. argininosuccinate synthase, encoded by FRACYDRAFT_207847.
- L-arginino-succinate <=> L-arginine + fumarate in the cytosol. argininosuccinate lyase, encoded by (FRACYDRAFT_262171) or (FRACYDRAFT_270426).

Genes: FRACYDRAFT_262171, FRACYDRAFT_270426, FRACYDRAFT_207847, FRACYDRAFT_169332, FRACYDRAFT_264682, FRACYDRAFT_183642, FRACYDRAFT_209655, FRACYDRAFT_190753, FRACYDRAFT_268473